1,4-dihydroxy-2-naphthoate biosynthesis in Arenibacter echinorum

Class: Quinol/quinone metabolism. Proteins placed by automatic annotation (unreviewed entries).

Sub-pathway: 1,4-dihydroxy-2-naphthoate from chorismate
Step 2 of 7: 2-succinyl-5-enolpyruvyl-6-hydroxy-3-cyclohexene-1-carboxylic-acid synthase (EC 2.2.1.9). Genes: menD (LV92_01854, A0A327R8X5)
  isochorismate + 2-oxoglutarate + H(+) = 5-enolpyruvoyl-6-hydroxy-2-succinyl-cyclohex-3-ene-1-carboxylate + CO2 [RHEA:25593]
Step 6 of 7: 1,4-dihydroxy-2-naphthoyl-CoA synthase (EC 4.1.3.36). Genes: menB (LV92_01955, A0A327R798)
  2-succinylbenzoyl-CoA + H(+) = 1,4-dihydroxy-2-naphthoyl-CoA + H2O [RHEA:26562]
